Organism: Beta vulgaris subsp. vulgaris
Source: MapMan bin assignment (MapMan store resource 534)

Component STN1 (1):
bv5_119670_dfsf

Component TEN1 (1):
bv_015210_ydnm

Component CTC1 (1):
bv1_013480_gkri

MapMan bin: Cell division > DNA replication > telomere replication > telomere integrity maintenance complex
Identifier: 13.1.5.2
Parent bin: Cell division > DNA replication > telomere replication
Child terms with annotated genes: Cell division > DNA replication > telomere replication > telomere integrity maintenance complex > component STN1 (1); Cell division > DNA replication > telomere replication > telomere integrity maintenance complex > component TEN1 (1); Cell division > DNA replication > telomere replication > telomere integrity maintenance complex > component CTC1 (1)
